Transport in Streptococcus vaginalis
Subsystem of 2748301.3 (emmamglass/ProbioticsAndWomensHealth), a genome-scale metabolic model of Streptococcus vaginalis. It holds 42 reactions.
The model file names no subsystems; reactions are grouped by the subsystem or pathway that their identifiers have in BiGG, VMH, KEGG or MetaCyc, so a group may be only a fragment of its pathway.

1. calcium efflux  via ABC system (rxn05513_c), EC 3.6.3.-, 3.6.3.8, 7.2.2.h
   H2O [extracellular] + Ca2+ [extracellular] + ATP [cytosol] <-> Ca2+ [cytosol] + ADP [cytosol] + Phosphate [cytosol] + H+ [cytosol]

2. Light_rxn_1 (rxn31584_c)
   2 NADPH [cytosol] + O2 [cytosol] + 14 H+ [cytosol] -> 12 H+ [extracellular] + 2 H2O [extracellular] + 2 NADP [cytosol]

3. tryptophan uptake (rxn05222_c)
   L-Tryptophan [extracellular] <-> L-Tryptophan [cytosol]

4. Chloride/Proton Antiport (rxn08233_c)
   2 Cl- [extracellular] + H+ [extracellular] <-> H+ [cytosol] + 2 Cl- [cytosol]

5. Riboflavin permease (rxn05224_c)
   Riboflavin [extracellular] <-> Riboflavin [cytosol]

6. Cotransport of L-histidine and H+ (rxn44825_c)
   2 L-Histidine [extracellular] + 2 H+ [extracellular] <-> 2 H+ [cytosol] + 2 L-Histidine [cytosol]

7. Vitamin B6 Transport (Plasma Membrane) (rxn13097_c)
   Pyridoxol [extracellular] <-> Pyridoxol [cytosol]

8. cobalt (Co+2) transport out via proton antiport (periplasm) (rxn08240_c)
   Co2+ [extracellular] + H+ [extracellular] <-> H+ [cytosol] + Co2+ [cytosol]

9. Monosaccharide-Transporting Atpase (rxn05549_c), EC 3.6.3.17
   Thyminose [extracellular] + H2O [extracellular] + ATP [cytosol] -> ADP [cytosol] + Phosphate [cytosol] + H+ [cytosol] + Thyminose [cytosol]

10. Trans-Rxnavi-26433.Ce.Brachyexp.2-Deoxyribose_2-Deoxyribose (rxn29369_c)
   Thyminose [extracellular] <-> Thyminose [cytosol]

11. Light_rxn_2 (rxn31585_c)
   3 ADP [cytosol] + 3 Phosphate [extracellular] + 14 H+ [extracellular] <-> 3 H2O [cytosol] + 3 ATP [cytosol] + 11 H+ [cytosol]

12. sulfate transport exchange via proton symport (rxn10604_c)
   Sulfite [extracellular] + H+ [extracellular] <-> H+ [cytosol] + Sulfite [cytosol]

13. Cotransport of L-cysteine and H+ (rxn47074_c)
   2 H+ [extracellular] + 2 L-Cysteine [extracellular] <-> 2 H+ [cytosol] + 2 L-Cysteine [cytosol]

14. Cotransport of L-phenylalanine and H+ (rxn40745_c)
   2 L-Phenylalanine [extracellular] + 2 H+ [extracellular] <-> 2 L-Phenylalanine [cytosol] + 2 H+ [cytosol]

15. Cotransport of L-methionine and H+ (rxn47471_c)
   2 L-Methionine [extracellular] + 2 H+ [extracellular] <-> 2 L-Methionine [cytosol] + 2 H+ [cytosol]

16. Abc-Type Manganese Permease Complex (rxn05149_c), EC 3.6.3.35, 3.A.1.15.-, 7.2.2.c
   Mn2+ [extracellular] + H2O [extracellular] + ATP [cytosol] <-> Mn2+ [cytosol] + ADP [cytosol] + Phosphate [cytosol] + H+ [cytosol]

17. Biotin ABC transporter (rxn05223_c)
   BIOT [extracellular] + H2O [extracellular] + ATP [cytosol] -> ADP [cytosol] + Phosphate [cytosol] + H+ [cytosol] + BIOT [cytosol]

18. Thiamine Transport Via Abc System (rxn05177_c), EC 7.6.2.p
   Thiamin [extracellular] + H2O [extracellular] + ATP [cytosol] -> ADP [cytosol] + Phosphate [cytosol] + H+ [cytosol] + Thiamin [cytosol]

19. TRANS-RXN-227.cm (rxn29082_c)
   Citrulline [extracellular] <-> Citrulline [cytosol]

20. Mg2+-Importing Atpase (rxn08924_c), EC 3.6.3.2, 7.2.2.m
   H2O [extracellular] + ATP [cytosol] + Mg [extracellular] -> Mg [cytosol] + ADP [cytosol] + Phosphate [cytosol] + H+ [cytosol]

21. L-tyrosine transport via diffusion (extracellular to periplasm) (rxn09339_c)
   L-Tyrosine [extracellular] <-> L-Tyrosine [cytosol]

22. deoxycytidine transport via diffusion (extracellular to periplasm) (rxn08317_c)
   Deoxycytidine [extracellular] <-> Deoxycytidine [cytosol]

23. Oxaloacetate Decarboxylase (na pump) (rxn30509_c)
   Oxaloacetate [extracellular] + H+ [extracellular] + 2 Na+ [extracellular] <-> CO2 [cytosol] + Pyruvate [cytosol] + 2 Na+ [cytosol]

24. Cotransport of L-leucine and H+ (rxn46214_c)
   2 H+ [extracellular] + 2 L-Leucine [extracellular] <-> 2 H+ [cytosol] + 2 L-Leucine [cytosol]

25. Tetrathionate Reductase (rxn13752_c)
   methymenaquinol 7 [extracellular] + Tetrathionate [extracellular] <-> methylmenaquinone 7 [cytosol] + 2 H2S2O3 [cytosol]

26. Sulfite Reductase (methylmenaquinone) (rxn13746_c)
   Sulfite [extracellular] + 3 methymenaquinol 7 [extracellular] <-> 3 H2O [cytosol] + H2S [cytosol] + 3 methylmenaquinone 7 [cytosol]

27. Folate Transport (Plasma Membrane) (rxn29888_c)
   Folate [extracellular] <-> Folate [cytosol]

28. Nicotinamide Transport (rxn10867_c)
   Nicotinamide [extracellular] <-> Nicotinamide [cytosol]

29. Nonpolar-Amino-Acid-Transporting Atpase (rxn05165_c), EC 3.6.3.22
   L-Proline [extracellular] + H2O [extracellular] + ATP [cytosol] -> ADP [cytosol] + Phosphate [cytosol] + H+ [cytosol] + L-Proline [cytosol]

30. Nonpolar-Amino-Acid-Transporting Atpase (rxn05168_c), EC 3.6.3.22
   L-Valine [extracellular] + H2O [extracellular] + ATP [cytosol] -> ADP [cytosol] + Phosphate [cytosol] + H+ [cytosol] + L-Valine [cytosol]

31. deoxyadenosine transport via diffusion (extracellular to periplasm) (rxn08293_c)
   Deoxyadenosine [extracellular] <-> Deoxyadenosine [cytosol]

32. JM_Cre_733 (rxn34088_c)
   Oxaloacetate [extracellular] + H+ [extracellular] + Citrate [extracellular] <-> Oxaloacetate [cytosol] + H+ [cytosol] + Citrate [cytosol]

33. L-threonine  via sodium symport (periplasm) (rxn09306_c)
   L-Threonine [extracellular] + Na+ [extracellular] <-> L-Threonine [cytosol] + Na+ [cytosol]

34. Trans-Rxnbwi-115637.Ce.Maizeexp.Ile_Ile (rxn05244_c)
   H+ [extracellular] + L-Isoleucine [extracellular] <-> H+ [cytosol] + L-Isoleucine [cytosol]

35. L-Lysine Transport Out Via Proton Antiport Reversible (rxn05305_c)
   L-Lysine [extracellular] + H+ [extracellular] <-> L-Lysine [cytosol] + H+ [cytosol]

36. Trans-Rxnbwi-115362.Ce.Maizeexp.Asn_Asn (rxn05220_c)
   L-Asparagine [extracellular] <-> L-Asparagine [cytosol]

37. Nitrogen exchange, diffusion (rxn10577_c)
   N2 [extracellular] <-> N2 [cytosol]

38. aspartate-glutamate peroxisomal shuttle (rxn09865_c)
   L-Glutamate [extracellular] + L-Aspartate [extracellular] <-> L-Glutamate [cytosol] + L-Aspartate [cytosol]

39. sodium independent glutamine/arginine exchange (rxn27379_c)
   L-Arginine [extracellular] + L-Glutamine [extracellular] <-> L-Arginine [cytosol] + L-Glutamine [cytosol]

40. Cotransport of L-alanine and H+ (rxn47859_c)
   2 L-Alanine [extracellular] + 2 H+ [extracellular] <-> 2 L-Alanine [cytosol] + 2 H+ [cytosol]

41. Cotransport of L-glycine and H+ (rxn42058_c)
   2 Glycine [extracellular] + 2 H+ [extracellular] <-> 2 Glycine [cytosol] + 2 H+ [cytosol]

42. Cotransport of L-serine and H+ (rxn42988_c)
   2 L-Serine [extracellular] + 2 H+ [extracellular] <-> 2 L-Serine [cytosol] + 2 H+ [cytosol]